Hexose metabolism in Clostridium magnum DSM 2767

Class: Carbohydrate metabolism. Proteins placed by automatic annotation (unreviewed entries).

Member: aldose 1-epimerase (EC 5.1.3.3). Genes: mro (CLMAG_38750, A0A162S9Z6)
  alpha-D-glucose = beta-D-glucose [RHEA:10264]
